Organism: Carnobacterium viridans. Proteins placed by automatic annotation (unreviewed entries).

Sub-pathway: malonyl-CoA from acetyl-CoA
Step 1 of 1: biotin carboxylase (EC 6.3.4.14). Genes: SAMN04487752_0741 (A0A1H0Y729)
  N(6)-biotinyl-L-lysyl-[protein] + hydrogencarbonate + ATP = N(6)-carboxybiotinyl-L-lysyl-[protein] + ADP + phosphate + H(+) [RHEA:13501]
Step 1 of 1: acetyl-CoA carboxytransferase (EC 2.1.3.15). Genes: SAMN04487752_0739 (A0A1H0Y718), accD (SAMN04487752_0740, A0A1H0Y742)
  N(6)-carboxybiotinyl-L-lysyl-[protein] + acetyl-CoA = N(6)-biotinyl-L-lysyl-[protein] + malonyl-CoA [RHEA:54728]

Pathway: malonyl-CoA biosynthesis (lipid metabolism) in Carnobacterium viridans.
